L-valine degradation in Gordonia insulae

Class: Amino-acid degradation. Proteins placed by automatic annotation (unreviewed entries).

Member: 3-hydroxyisobutyrate dehydrogenase (EC 1.1.1.31). Genes: mmsB_3 (D7316_04825, A0A3G8JTE6)
  3-hydroxy-2-methylpropanoate + NAD(+) = 2-methyl-3-oxopropanoate + NADH + H(+) [RHEA:17681]
